Isopentenyl diphosphate biosynthesis via mevalonate pathway in Ligilactobacillus salitolerans

Class: Isoprenoid biosynthesis. Proteins placed by automatic annotation (unreviewed entries).

Other members. Genes: pmk (LFYK43_15520, A0A401IU59), mvk (LFYK43_15540, A0A401IUA7)
